Exchange and demand reactions in Thermomonospora chromogena DSM 43794
Subsystem of EMBL GEMs Thermomonospora chromogena DSM 43794, a genome-scale metabolic model of Thermomonospora chromogena DSM 43794. It holds 157 reactions.

Boundary reactions, extracellular space, both ways: (S)-Propane-1,2-diol; D-Glucose; H2O; H+; 2 Hydroxymethyl phenol; 2-Phosphoglycolate; L-Leucine; L-alanine-D-glutamate-meso-2,6-diaminoheptanedioate; 4-Hydroxybenzaldehyde; 4-Hydroxybenzoate; L-Alanine; Chloride; L-alanine-D-glutamate-meso-2,6-diaminoheptanedioate-D-alanine; L-Arabinose; Alpha-L-Arabinan (3 subunits); Acetaldehyde; N-Acetyl-D-glucosamine; Choline; N-Acetyl-D-mannosamine; Phosphate; Acetyl-cystine-bimane; Ammonium; 2-Oxoglutarate; L-Malate; D-Alanyl-D-alanine; L-Asparagine; D-Alanine; L-Glutamine; Glycine; L-Serine; L-Arginine; AMP; Cys-Gly; Maltose; N-Acetyl-D-glucosamine(anhydrous)N-Acetylmuramic acid; D Arabinose; Fe3+; Arbutin; L-Lysine; Ornithine; Arsenite; Arsenate; Potassium; L-Proline; Cellobiose; Bimane; Butanesulfonate; Butanesulfonate; Butyrate (n-C4:0); Benzyl alcohol; Benzoate; Calcium; Cellulose (n=6 repeating units); Cellulose (n=4 repeating units); Citrate; Magnesium; Mn2+; Co2+; Zinc; Succinate; CMP; CO2; L-Carnitine; Cu2+; O2; L-Glutamate; Deoxyadenosine; DAMP; DCMP; Deoxycytidine; DGMP; Deoxyguanosine; Dimethyl sulfide; Dimethyl sulfoxide; Deoxyribose; D-Serine; DTMP; Celluose (n=500 repeating units, beta-1,4 glc); Hexadecenoate (n-C16:1); Ethanesulfonate; Ethanesulfonate; Fe2+; Enterochelin; Fumarate; Reduced glutathione; Beta-1,3/1,4-glucan (Barley, n=1500, Glc beta1->3,4 Glc); Beta-1,3/1,4-glucan (Barley, n=6, Glc beta1->3,4 Glc); Beta-1,3/1,4-glucan (Barley, n=4, Glc beta1->3,4 Glc); Glycerol 3-phosphate; D-Glyceraldehyde; Glycine betaine; Glycerol; GMP; Guanosine; Guanine; Hydrogen sulfide; Protoheme; Hexanesulfonate; 4-Hydroxyphenylacetate; Hydroquinone; Hypoxanthine; Taurine; IMP; Isethionic acid; Isethionate; Alpha L Arabinan; Lactose; L-Lactate; Laminaribiose; Laminarin (n=30 repeat units, beta -1,3 glc); Maltoheptaose; Mannobiose (beta-1,4); Mannotriose (beta-1,4); Mannotetraose; Melibiose; Methanesulfonate; Nitrite; UMP; Nitrate; Nitric oxide; Uridine; Phthiocerol dimycocerosate A (Mtb); (R)-Pantothenate; L-Prolinylglycine; Putrescine; Sulfate; Raffinose; Ribitol; Spermidine; Urea; D-Ribose; L-Rhamnose; Salmochelin-S4; Salicin; D-Sorbitol; Sulfur; Sulfoacetate; Sulfoacetate; D-tartrate; Thymidine; Trehalose; Tetradecenoate (n-C14:1); Uracil; Xanthine; Xanthosine 5'-phosphate; Xanthosine; Xylan (12 backbone units, 3 glcur side chain); Xylan (4 backbone units, 1 glcur side chain); Xylan (8 backbone units, 2 glcur side chain); Xylotriose.

Boundary reactions, extracellular space, both ways: D-Xylose; Xylobiose; L-Xylulose.

Boundary reactions, cytosol, leaves the system: 4-Hydroxy-benzyl alcohol; 5'-deoxyribose; Aminoacetaldehyde; Siroheme.